Organism: Syntrophotalea carbinolica DSM 2380, genome GCF_000012885.1 (Thermodesulfobacteriota); 11 of 11 orthologous groups of one pathway present.

- MurA, UDP-N-acetylglucosamine enolpyruvyl transferase (COG0766; EC 2.5.1.7): PCAR_RS14635 (WP_011342469.1, 417 aa)
  phosphoenolpyruvate + UDP-N-acetyl-alpha-D-glucosamine = UDP-N-acetyl-3-O-(1-carboxyvinyl)-alpha-D-glucosamine + phosphate
- MurB, UDP-N-acetylmuramate dehydrogenase (COG0812; 1.3.1.98): PCAR_RS12055 (WP_011341954.1, 299 aa)
  UDP-N-acetyl-alpha-D-muramate + NADP(+) = UDP-N-acetyl-3-O-(1-carboxyvinyl)-alpha-D-glucosamine + NADPH + H(+)
- MurC, UDP-N-acetylmuramate-alanine ligase (COG0773; EC 6.3.2.8): PCAR_RS12060 (WP_011341955.1, 458 aa)
  UDP-N-acetyl-alpha-D-muramate + L-alanine + ATP = UDP-N-acetyl-alpha-D-muramoyl-L-alanine + ADP + phosphate + H(+)
- MurD, UDP-N-acetylmuramoylalanine-D-glutamate ligase (COG0771; EC 6.3.2.9): PCAR_RS12075 (WP_011341958.1, 450 aa)
  UDP-N-acetyl-alpha-D-muramoyl-L-alanine + D-glutamate + ATP = UDP-N-acetyl-alpha-D-muramoyl-L-alanyl-D-glutamate + ADP + phosphate + H(+)
- MurE, UDP-N-acetylmuramyl tripeptide synthase (COG0769; EC 6.3.2.13): PCAR_RS12090 (WP_011341961.1, 507 aa)
  UDP-N-acetyl-alpha-D-muramoyl-L-alanyl-D-glutamate + meso-2,6-diaminopimelate + ATP = UDP-N-acetyl-alpha-D-muramoyl-L-alanyl-gamma-D-glutamyl-meso-2,6-diaminopimelate + ADP + phosphate + H(+)
- MurF, UDP-N-acetylmuramyl pentapeptide synthase (COG0770; EC 6.3.2.10): PCAR_RS01440 (WP_158447390.1, 410 aa), PCAR_RS12085 (WP_011341960.1, 463 aa)
  UDP-N-acetyl-alpha-D-muramoyl-L-alanyl-gamma-D-glutamyl-L-lysine + D-alanyl-D-alanine + ATP = UDP-N-acetyl-alpha-D-muramoyl-L-alanyl-gamma-D-glutamyl-L-lysyl-D-alanyl-D-alanine + ADP + phosphate + H(+)
- Rfe, UDP-N-acetylmuramyl pentapeptide phosphotransferase/UDP-N-acetylglucosamine-1-phosphate transferase (COG0472; EC 2.7.8.13): PCAR_RS12080 (WP_011341959.1, 358 aa), PCAR_RS17805 (WP_011341218.1, 551 aa)
  UDP-N-acetyl-alpha-D-muramoyl-L-alanyl-gamma-D-glutamyl-L-lysyl-D-alanyl-D-alanine + di-trans,octa-cis-undecaprenyl phosphate = Mur2Ac(oyl-L-Ala-gamma-D-Glu-L-Lys-D-Ala-D-Ala)-di-trans,octa-cis-undecaprenyl diphosphate + UMP
- MurG, UDP-N-acetylglucosamine:LPS N-acetylglucosamine transferase (COG0707; EC 2.4.1.227): PCAR_RS12065 (WP_011341956.1, 358 aa)
  Mur2Ac(oyl-L-Ala-gamma-D-Glu-L-Lys-D-Ala-D-Ala)-di-trans,octa-cis-undecaprenyl diphosphate + UDP-N-acetyl-alpha-D-glucosamine = beta-D-GlcNAc-(1->4)-Mur2Ac(oyl-L-Ala-gamma-D-Glu-L-Lys-D-Ala-D-Ala)-di-trans,octa-cis-undecaprenyl diphosphate + UDP + H(+)
- MurI, Glutamate racemase (COG0796; EC 5.1.1.3): PCAR_RS14805 (WP_011342503.1, 266 aa)
  L-glutamate = D-glutamate
- DdlA, D-alanine-D-alanine ligase (COG1181; EC 6.3.2.4): PCAR_RS12050 (WP_011341953.1, 305 aa)
  2 D-alanine + ATP = D-alanyl-D-alanine + ADP + phosphate + H(+)
- Alr, Alanine racemase (COG0787; EC 5.1.1.1): PCAR_RS12225 (WP_011341988.1, 378 aa)
  L-alanine = D-alanine

Pathway or system: Mureine biosynthesis.
